Organism: Izhakiella capsodis. Proteins placed by automatic annotation (unreviewed entries).

Sub-pathway: L-valine from pyruvate
Step 1 of 4: acetolactate synthase (EC 2.2.1.6). Genes: SAMN05216516_103116 (A0A1I4WVZ9), SAMN05216516_103117 (A0A1I4WXX6), SAMN05216516_1079 (A0A1I4YRS9)
  2 pyruvate + H(+) = (2S)-2-acetolactate + CO2 [RHEA:25249]
Step 2 of 4: ketol-acid reductoisomerase (NADP(+)) (EC 1.1.1.86); ketol-acid reductoisomerase [NAD(P)(+)] (EC 1.1.1.383). Genes: ilvC (SAMN05216516_10715, A0A1I4YTD8)
  (2R)-2,3-dihydroxy-3-methylbutanoate + NADP(+) = (2S)-2-acetolactate + NADPH + H(+) [RHEA:22068]
  (2R,3R)-2,3-dihydroxy-3-methylpentanoate + NADP(+) = (S)-2-ethyl-2-hydroxy-3-oxobutanoate + NADPH + H(+) [RHEA:13493]
Step 3 of 4: dihydroxy-acid dehydratase (EC 4.2.1.9). Genes: ilvD (SAMN05216516_10712, A0A1I4YS21)
  (2R)-2,3-dihydroxy-3-methylbutanoate = 3-methyl-2-oxobutanoate + H2O [RHEA:24809]
  (2R,3R)-2,3-dihydroxy-3-methylpentanoate = (S)-3-methyl-2-oxopentanoate + H2O [RHEA:27694]
Step 4 of 4: branched-chain-amino-acid transaminase (EC 2.6.1.42). Genes: ilvE (SAMN05216516_10711, A0A1I4YSZ7)
  L-isoleucine + 2-oxoglutarate = (S)-3-methyl-2-oxopentanoate + L-glutamate [RHEA:24801]
  L-leucine + 2-oxoglutarate = 4-methyl-2-oxopentanoate + L-glutamate [RHEA:18321]
  L-valine + 2-oxoglutarate = 3-methyl-2-oxobutanoate + L-glutamate [RHEA:24813]

Pathway: L-valine biosynthesis (amino-acid biosynthesis) in Izhakiella capsodis.
